Protein ubiquitination in Trichoderma atroviride IMI 206040

Class: Protein modification. Proteins placed by automatic annotation (unreviewed entries).

Other members. Genes: TRIATDRAFT_93448 (G9NFE4), TRIATDRAFT_289139 (G9NGG7), TRIATDRAFT_144327 (G9NIT5), TRIATDRAFT_146592 (G9NJ39), TRIATDRAFT_297990 (G9NKP0), TRIATDRAFT_81973 (G9NM28), TRIATDRAFT_307447 (G9NRM1), TRIATDRAFT_183923 (G9NS57), TRIATDRAFT_218255 (G9NSF3), TRIATDRAFT_161215 (G9NSU8), TRIATDRAFT_88560 (G9NTM2), TRIATDRAFT_292805 (G9NWA9), TRIATDRAFT_294109 (G9P3J8), TRIATDRAFT_321517 (G9P537), TRIATDRAFT_173565 (G9P9T1), TRIATDRAFT_41612 (G9PAN0)
